Polypeptide chain elongation in Kingdonia uniflora

Class: Protein biosynthesis. Proteins placed by automatic annotation (unreviewed entries).

Other members. Genes: GIB67_036816 (A0A7J7LWW9), GIB67_006032 (A0A7J7P022), GIB67_008739 (A0A7J7P6C5)
